DUMP biosynthesis in Myroides indicus

Class: Pyrimidine metabolism. Proteins placed by automatic annotation (unreviewed entries).

Sub-pathway: dUMP from dCTP (dUTP route)
Step 2 of 2: dUTP diphosphatase (EC 3.6.1.23). Genes: dut (C8P70_1353, A0A4R7EV50)
  dUTP + H2O = dUMP + diphosphate + H(+) [RHEA:10248]
